# Salmonella infection - Astyanax mexicanus (Mexican tetra)
KEGG pathway amex05132
Organism: Astyanax mexicanus (Mexican tetra) (Eukaryotes > Animals > Fishes > Characiformes)
The steps and any description are KEGG's general ones. This genome's genes are matched to them by orthology.
Class: Human Diseases > Infectious disease: bacterial

Salmonella infection usually presents as a self-limiting gastroenteritis or the more severe typhoid fever and bacteremia. The common disease-causing Salmonella species in human is a single species, Salmonella enterica, which has numerous serovars. Following intestinal colonization Salmonella inject effector proteins into the host cells using a type III secretion system (T3SS), T3SS1. Then a small group of effector proteins induce rearrangement of the actin cytoskeleton resulting in membrane ruffles and rapid internalization of the bacteria.The T3SS2 is responsible for translocating effector proteins that direct Salmonella-containing vacuole (SCV) maturation. The majority of the bacteria are known to survive and replicate in SCV.

Interactions and regulation (reference wiring, genes placed by orthology):
  Key: -> activation, -| inhibition, => induced expression, =| repressed expression, --- binding, -+- dissociation, ..> indirect effect, -/- lost interaction, ... state change.
  rab5ab group (rab5ab, rab5aa, rab5b, rab5c, 103035226 [RAB5C]) --- pik3c3
  rab7a group (rab7a, rab7b, 103037857 [RAB7A], si:dkey-13a21.4) --- rilp
  rilp --- the complex of dync1h1 group (dync1h1, dync2h1, dync1i2a, dync1i1, dync1i1a, dync1i2b, dync1li2, dync2li1, dynll1, dynll2b, dynll2a, dynlrb1, dynlt1b, dynlt3, 103025073 [DYNLRB]) + dctn1b group (dctn1b, dctn1a, dctn2, dctn3, dctn4, dctn5, dctn6, actr1b, actr10)
  the complex of dync1h1 group + dctn1b group --- the complex of tuba1a group (tuba1a, tuba8l2, tuba5, 103034569 [TUBA], 103037973 [TUBA], 111195381 [TUBA], 103046666 [TUBA], 111195382 [TUBA], 103041851 [TUBA], 103034236 [TUBA], 103038315 [TUBA], 103038928 [TUBA], 125785677 [TUBA], 103033696 [TUBA], 111194075 [TUBA]) + tubb5 group (tubb5, tubb2b, tubb1, tubb6, tubb4bb, tubb4bl, tubb4ba, zgc:65894, 103041736 [TUBB])
  rab7a group --- fyco1b/fyco1a
  fyco1b/fyco1a --- kif5ab group (kif5ab, kif5bb, klc3, klc1b, klc1a, 103038215 [KIF5], 111194328 [KLC], 111194329 [KLC], 125782228 [KLC], 111194330 [KLC])
  kif5ab group --- the complex of tuba1a group + tubb5 group
  arl8ba/arl8bb/arl8a --- plekhm2
  plekhm2 -> kif5ab group
  the complex of exoc7 + exoc2 --- exoc4
  plekhm2 -| rab9a/rab9b/103025908 [RAB9A]
  rab9a/rab9b/103025908 [RAB9A] -> m6pr (indirect effect)
  rab9a/rab9b/103025908 [RAB9A] --- 103046118 [GCC2]
  103046118 [GCC2] --- 103033841 [STX10]
  pfn2a/pfn2b/pfn1 -> actb1/actb2 (indirect effect)
  flna -> actb1/actb2 (indirect effect)
  the complex of anxa2b group (anxa2b, anxa14, 103024979 [ANXA2], 103044821 [ANXA2]) + s100a10a/s100a10b --- 103025756 [AHNAK]/si:ch211-69b7.6/si:ch211-125o16.4
  103025756 [AHNAK]/si:ch211-69b7.6/si:ch211-125o16.4 --- actb1/actb2
  ralab/ralaa -> the complex of exoc2 + exoc4
  103044275 [ARHGEF26] -> rhogd group (rhogd, rhogc, rhogb, 103022922 [RHOG], 125782580 [RHOG], 125782581 [RHOG], 103027251 [RHOG])
  rhogd group -> elmo1/elmo2
  cdc42 group (cdc42, cdc42l, cdc42l2, 103039613 [CDC42]) -> nod1; pak1/103043289 [PAK3] (indirect effect)
  pak1/103043289 [PAK3] -> myo6a/myo6b; raf1b/raf1a (phosphorylation)
  myo6a/myo6b -> pik3cd group (pik3cd, pik3ca, pik3cb, pik3cg, pik3c2b, pik3c2a, zgc:158659, si:rp71-17i16.5) (indirect effect)
  pik3cd group is linked to cyth3b group (cyth3b, cyth1b, cyth4a, cyth2, cyth4b, cyth3a, cyth1a) via Phosphatidylinositol-3,4,5-trisphosphate
  pik3cd group is linked to snx33 group (snx33, snx9b, snx18b, snx18a, snx9a) via 1-Phosphatidyl-1D-myo-inositol 3,4-bisphosphate
  snx33 group -> wasla/si:dkey-197j19.6; dnm2b/dnm2a (indirect effect)
  cyth3b group -> arf6a/arf6b
  arf6a/arf6b -> arf1/arf2b/arf2a
  arf1/arf2b/arf2a -> the complex of wasf3b group (wasf3b, wasf3a, zgc:109889, si:ch73-362m14.4) + abi1a/abi1b + brk1 + nckap1/nckap1l + cyfip2/cyfip1
  the complex of wasf3b group + abi1a/abi1b + brk1 + nckap1/nckap1l + cyfip2/cyfip1 -> actr2b group (actr2b, actr2a, actr3, actr3b, arpc5la, arpc5lb, arpc5b, arpc5a, arpc4, arpc4l, arpc3, arpc1a, arpc1b, zgc:101810, zgc:86896, 103022001 [ARPC2], 103022959 [ARPC2])
  actr2b group -> actb1/actb2
  raf1b/raf1a -> map2k1/map2k2b/map2k2a (phosphorylation)
  map2k1/map2k2b/map2k2a -> mapk3/mapk1 (phosphorylation)
  mapk3/mapk1 -> fosaa group (fosaa, fosab, fosl1b, june, jun, si:ch211-153j24.3)
  fosaa group => tnfa; 103026214 [IL1B]/111194997 [IL1B]; il6; cxcl8a group (cxcl8a, cxcl13, 103036120 [IL8], 103036419 [IL8], 103036716 [IL8])
  nod1 -> ripk2
  ripk2 -> the complex of nfkb1 + rela (indirect effect)
  the complex of nfkb1 + rela => tnfa; 103026214 [IL1B]/111194997 [IL1B]; il6; cxcl8a group
  rhoaa group (rhoaa, rhoab, rhocb, rhoca, 103029431 [RHOA]) -> rock2a/103045824 [ROCK2]
  rhoaa group -> nod1 (indirect effect)
  rock2a/103045824 [ROCK2] -> fhod1/si:ch211-63p21.2; myl2a group (myl2a, myl2b, myl7, myl9a, myl9b, myl10, myl12.1, mylpfa, mylpfb, 111191483 [MYL5], 103022780 [MYL10], 103037289 [MYL12]) (phosphorylation)
  rac1b group (rac1b, rac1a, 111194918 [RAC1], 103023232 [RAC1]) -> nod1; pak1/103043289 [PAK3] (indirect effect)
  rac1b group -> the complex of wasf3b group + abi1a/abi1b + brk1 + nckap1/nckap1l + cyfip2/cyfip1
  hsp90aa1.1 group (hsp90aa1.1, hsp90ab1, hsp90aa1.2, hsp90b1) -> ripk2
  cse1l -> kpna1 group (kpna1, kpna3, kpna4, 103030092 [KPNA3_4])
  kpna1 group -> the complex of nfkb1 + rela
  pkn1b/pkn1a -| the complex of nfkb1 + rela (indirect effect)
  111196020 [TLR4]/111196037 [TLR4]/111195965 [TLR4] -> the complex of myd88 + 111190370 [TIRAP]
  the complex of myd88 + 111190370 [TIRAP] -> irak1/irak4
  irak1/irak4 -> traf6
  traf6 -> the complex of map3k7 + tab1/tab2/tab3
  the complex of map3k7 + tab1/tab2/tab3 -> the complex of ikbkb + chuk + ikbkg; map2k6; map2k4a/map2k4b/map2k7 (phosphorylation)
  the complex of ikbkb + chuk + ikbkg -> nfkbiaa/nfkbiab; rps3 (phosphorylation)
  nfkbiaa/nfkbiab -+- the complex of nfkb1 + rela
  rps3 -> the complex of nfkb1 + rela
  map2k4a/map2k4b/map2k7 -> mapk8b/mapk9/mapk8a (phosphorylation)
  mapk8b/mapk9/mapk8a -> fosaa group (phosphorylation)
  map2k6 -> mapk3/mapk1; mapk11 group (mapk11, mapk12b, mapk14a, mapk14b, mapk13, mapk12a, zgc:171775) (phosphorylation)
  mapk11 group -> fosaa group
  tlr2/tlr18/103045101 [TLR2] -> the complex of myd88 + 111190370 [TIRAP]
  the complex of myd88 + 111190370 [TIRAP] -> irak1/irak4
  the complex of skp1 + fbxo22 -> nfkbiaa/nfkbiab (ubiquitination)
  103047589 [TLR5] -> myd88
  myd88 -> irak1/irak4
  tlr9 -> myd88
  hrasa/hrasb -> raf1b/raf1a
  ctnnb1/103034575 [CTNNB1] -> tcf7l1b/tcf7l2/lef1
  tcf7l1b/tcf7l2/lef1 => mycb/myca
  gapdh/103041091 [GAPDH] -> the complex of traf2a/traf2b + ripk1l + birc2
  the complex of traf2a/traf2b + ripk1l + birc2 -> the complex of map3k7 + tab1/tab2/tab3; fadd
  the complex of traf2a/traf2b + ripk1l + birc2 -> ripk3 (phosphorylation)
  fadd -> casp8/casp10/103036076 [CASP8]
  casp8/casp10/103036076 [CASP8] -> casp3b/casp3a; casp7
  ripk3 -> 103030498 [MLKL] (phosphorylation)
  rhoh/103025336 [RHOB] -> akt1 group (akt1, akt2, akt3b, akt3a, 103026930 [AKT]) (indirect effect)
  akt1 group -| casp3b/casp3a (indirect effect)
  traf6 -| bcl2b/bcl2a (indirect effect)
  traf6 -> 103023787 [BAX] group (103023787 [BAX], zgc:153993, 103025681 [BAX], 103042396 [BAX]) (indirect effect)
  103023787 [BAX] group -> 103040542 [CYC] (indirect effect)
  tnfsf10l4/tnfsf10 -> hdr/tnfrsfa
  hdr/tnfrsfa -> fadd
  akt1 group -| the complex of pycard group (pycard, 111188786 [PYCARD], 125780425 [PYCARD], 125802086 [PYCARD]) + caspa group (caspa, casp23, 111188785 [CASP1], 125802140 [CASP1]) (indirect effect)
  the complex of pycard group + caspa group -> caspa group (indirect effect)
  caspa group -> 103026214 [IL1B]/111194997 [IL1B]
  rac1b group -> caspa group (indirect effect)
  caspa group -> caspa group (indirect effect)

Genes:
  rab5ab (103038585): RAB5A, member RAS oncogene family, b [K07887]
  rab5aa (103027170): RAB5A, member RAS oncogene family, a [K07887]
  rab5b (103034209): ras-related protein Rab-5B [K07888]
  rab5c (103045387): ras-related protein Rab-5C [K07889]
  103035226: ras-related protein Rab-5C [K07889]
  pik3c3 (103034827): phosphatidylinositol 3-kinase catalytic subunit type 3 isoform X1 [K00914; EC 2.7.1.137]
  103037857: ras-related protein rab7 [K07897; EC 3.6.5.2]
  rab7a (103043048): ras-related protein Rab-7a [K07897; EC 3.6.5.2]
  si:dkey-13a21.4 (103042533): ras-related protein Rab-7a [K07897; EC 3.6.5.2]
  rab7b (103037223): ras-related protein Rab-7b [K07897; EC 3.6.5.2]
  plekhm1 (103022451): pleckstrin homology domain-containing family M member 1 [K23282]
  vps11 (103044271): vacuolar protein sorting-associated protein 11 homolog [K20179]
  vps16 (103028448): vacuolar protein sorting-associated protein 16 homolog [K20180]
  vps18 (103029409): vacuolar protein sorting-associated protein 18 homolog [K20181]
  vps33a (103022932): vacuolar protein sorting-associated protein 33A [K20182]
  vps39 (103044853): vam6/Vps39-like protein [K20183]
  vps41 (103035288): vacuolar protein sorting-associated protein 41 homolog [K20184]
  rilp (103044209): RILP-like protein 1 isoform X1 [K13883]
  dync1h1 (103041819): cytoplasmic dynein 1 heavy chain 1 isoform X1 [K10413]
  dync2h1 (103040540): cytoplasmic dynein 2 heavy chain 1 isoform X1 [K10414]
  dync1i2a (103032060): dynein, cytoplasmic 1, intermediate chain 2a isoform X1 [K10415]
  dync1i1 (103032145): cytoplasmic dynein 1 intermediate chain 1 isoform X1 [K10415]
  dync1i1a (103027766): cytoplasmic dynein 1 intermediate chain 1 isoform X1 [K10415]
  dync1i2b (103022543): dynein, cytoplasmic 1, intermediate chain 2a isoform X1 [K10415]
  dync1li2 (103045291): cytoplasmic dynein 1 light intermediate chain 2 isoform X1 [K10416]
  dync2li1 (103024887): cytoplasmic dynein 2 light intermediate chain 1 [K10417]
  dynll1 (103032256): dynein light chain 1, cytoplasmic [K10418]
  dynll2b (103041528): dynein, light chain, LC8-type 2b [K10418]
  dynll2a (103028862): dynein, light chain, LC8-type 2a [K10418]
  103025073: dynein light chain roadblock-type 2 [K10419]
  dynlrb1 (103024926): dynein light chain roadblock-type 1 [K10419]
  dynlt1b (103040298): dynein light chain Tctex-type 1 [K10420]
  dynlt3 (103026579): dynein light chain Tctex-type 3 [K10420]
  dctn1b (103040401): dynactin subunit 1 isoform X1 [K04648]
  dctn1a (103029055): dynactin subunit 1a isoform X2 [K04648]
  dctn2 (103023724): dynactin subunit 2 [K10424]
  dctn3 (103034730): dynactin subunit 3 isoform X1 [K10425]
  dctn4 (103022004): dynactin subunit 4 isoform X1 [K10426]
  dctn5 (103042460): dynactin subunit 5 [K10427]
  dctn6 (103026360): dynactin subunit 6 [K10428]
  actr1b (103036907): actin related protein 1B [K16575]
  actr10 (103044751): actin-related protein 10 [K16576]
  103034569: tubulin alpha-1A chain-like [K07374]
  103037973: tubulin alpha chain [K07374]
  111195381: tubulin alpha-1B chain [K07374]
  103046666: tubulin alpha-1A chain [K07374]
  111195382: LOW QUALITY PROTEIN: tubulin alpha-1C chain-like [K07374]
  103041851: tubulin alpha-8 chain-like [K07374]
  103034236: tubulin alpha-1A chain-like [K07374]
  tuba1a (111194076): tubulin alpha-1A chain [K07374]
  tuba8l2 (103042625): tubulin alpha chain [K07374]
  103038315: tubulin alpha chain [K07374]
  103038928: tubulin alpha chain-like [K07374]
  tuba5 (103031418): tubulin alpha 5 isoform X2 [K07374]
  125785677: tubulin alpha chain-like [K07374]
  103033696: tubulin alpha-8 chain-like [K07374]
  111194075: tubulin alpha chain-like [K07374]
  zgc:65894 (103022310): tubulin beta-4B chain [K07375]
  tubb5 (103034833): tubulin beta-5 chain [K07375]
  tubb2b (103024866): tubulin beta-2b chain [K07375]
  tubb1 (103035708): tubulin beta-1 chain [K07375]
  tubb6 (103034970): tubulin, beta 6 class V [K07375]
  103041736: tubulin beta-2A chain [K07375]
  tubb4bb (103045037): tubulin beta-4b chain [K07375]
  tubb4bl (103026320): tubulin beta-4B chain [K07375]
  tubb4ba (103024068): beta-tubulin family protein [K07375]
  fyco1b (103045023): FYVE and coiled-coil domain-containing protein 1 [K21954]
  fyco1a (103039728): FYVE and coiled-coil domain-containing protein 1 [K21954]
  arl8ba (103036938): ADP-ribosylation factor-like protein 8B-A [K07955]
  arl8bb (103032600): ADP-ribosylation factor-like 8Bb [K07955]
  arl8a (103033874): ADP-ribosylation factor-like protein 8A [K07955]
  plekhm2 (103028132): pleckstrin homology domain-containing family M member 2 isoform X1 [K15348]
  103038215: kinesin-1 heavy chain [K10396; EC 5.6.1.3]
  kif5ab (103025097): kinesin heavy chain [K10396; EC 5.6.1.3]
  kif5bb (103036418): kinesin-1 heavy chain isoform X1 [K10396; EC 5.6.1.3]
  111194328: kinesin light chain 2 isoform X2 [K10407]
  111194329: kinesin light chain 1-like [K10407]
  klc3 (103044410): kinesin light chain 3 [K10407]
  klc1b (103047573): kinesin light chain 1b isoform X7 [K10407]
  klc1a (103045712): kinesin light chain 1 isoform X1 [K10407]
  125782228: kinesin light chain 1-like [K10407]
  111194330: LOW QUALITY PROTEIN: kinesin light chain 2 [K10407]
  acbd3 (103034545): Golgi resident protein GCP60 isoform X1 [K23935]
  zgc:162964 (103047560): Golgi resident protein GCP60 isoform X1 [K23935]
  rhoaa (103028705): rho-related GTP-binding protein RhoA-A [K04513]
  rhoab (103027457): rho-related GTP-binding protein RhoA-B [K04513]
  rhocb (103031338): rho-related GTP-binding protein RhoA-D [K04513]
  rhoca (103035456): ras homolog family member Ca [K04513]
  103029431: transforming protein RhoA [K04513]
  m6pr (103031197): cation-dependent mannose-6-phosphate receptor [K10089]
  rab9a (103024533): ras-related protein Rab-9A [K07899]
  103025908: ras-related protein Rab-9A [K07899]
  rab9b (103026314): ras-related protein Rab-9B isoform X2 [K07900]
  103046118: GRIP and coiled-coil domain-containing protein 2 [K20282]
  103033841: syntaxin-10 [K23937]
  pfn2a (103044322): profilin 2a isoform X1 [K05759]
  pfn2b (103026345): profilin-2 isoform X1 [K05759]
  pfn1 (103039434): profilin-1 [K05759]
  flna (103026913): filamin-A isoform X1 [K04437]
  exoc7 (103034762): exocyst complex component 7 isoform X1 [K07195]
  exoc4 (103029550): exocyst complex component 4 isoform X1 [K06111]
  exoc2 (103032929): exocyst complex component 2 isoform X1 [K17637]
  ralab (103038832): v-ral simian leukemia viral oncogene homolog Ab (ras related) [K07834]
  ralaa (103042957): ras-related protein Ral-A [K07834]
  actb1 (103039558): actin, cytoplasmic 1 [K05692]
  actb2 (103030443): actin, cytoplasmic 2 [K05692]
  s100a10a (103044950): protein S100-A10a [K17274]
  s100a10b (111193433): protein S100-A10b [K17274]
  103024979: annexin A2 [K17092]
  103044821: annexin A2 [K17092]
  anxa2b (103045718): annexin A2b [K17092]
  anxa14 (103044820): annexin A2 [K17092]
  103025756: neuroblast differentiation-associated protein AHNAK-like isoform X1 [K23934]
  si:ch211-69b7.6 (103027360): neuroblast differentiation-associated protein AHNAK isoform X1 [K23934]
  si:ch211-125o16.4 (103045432): neuroblast differentiation-associated protein AHNAK [K23934]
  rhoj (103032497): rho-related GTP-binding protein RhoJ [K07864]
  103044275: rho guanine nucleotide exchange factor 26 isoform X1 [K13744]
  rhogd (103045046): ras homolog gene family, member Gd [K07863]
  103022922: rho-related GTP-binding protein RhoG [K07863]
  rhogc (103046919): ras homolog gene family, member Gc [K07863]
  rhogb (103040355): ras homolog family member Gb [K07863]
  125782580: rho-related GTP-binding protein RhoG-like [K07863]
  125782581: rho-related GTP-binding protein RhoG-like [K07863]
  103027251: ras-related C3 botulinum toxin substrate 1-like [K07863]
  elmo1 (103028188): engulfment and cell motility protein 1 isoform X1 [K12366]
  elmo2 (103029920): engulfment and cell motility protein 2 isoform X1 [K18985]
  rock2a (103042784): rho-associated protein kinase 2 isoform X3 [K17388; EC 2.7.11.39]
  103045824: rho-associated protein kinase 2 isoform X1 [K17388; EC 2.7.11.39]
  myl2a (103047490): myosin regulatory light chain 2a [K10351]
  myl2b (103044021): myosin, light chain 2b, regulatory, cardiac, slow isoform X3 [K10351]
  111191483: myosin light chain 5-like [K12753]
  myl7 (103025855): myosin regulatory light chain 2, atrial isoform [K12754]
  myl9a (103022187): myosin regulatory light polypeptide 9 [K12755]
  myl9b (103045271): myosin regulatory light polypeptide 9b [K12755]
  myl10 (103039046): myosin regulatory light chain 10 [K12756]
  103022780: myosin regulatory light chain 2B, cardiac muscle isoform isoform X1 [K12756]
  103037289: myosin regulatory light chain 2, smooth muscle minor isoform [K12757]
  myl12.1 (103039566): myosin, light chain 12, genome duplicate 1 [K12757]
  mylpfa (103045793): myosin regulatory light chain 2, skeletal muscle [K12758]
  mylpfb (103046635): myosin regulatory light chain 2, skeletal muscle [K12758]
  fhod1 (103022245): FH1/FH2 domain-containing protein 1 isoform X1 [K23938]
  si:ch211-63p21.2 (107197722): FH1/FH2 domain-containing protein 1 [K23938]
  103039613: cell division control protein 42 homolog [K04393]
  cdc42 (103046070): cell division control protein 42 homolog isoform X1 [K04393]
  cdc42l (103047218): cell division cycle 42, like [K04393]
  cdc42l2 (103034468): cell division cycle 42 like 2 [K04393]
  111194918: ras-related C3 botulinum toxin substrate 1-like [K04392]
  rac1b (111192975): ras-related C3 botulinum toxin substrate 1b isoform X1 [K04392]
  103023232: ras-related protein Rac1-like [K04392]
  rac1a (103034053): ras-related C3 botulinum toxin substrate 1 [K04392]
  nckap1 (103021823): nck-associated protein 1 isoform X1 [K05750]
  nckap1l (103027489): nck-associated protein 1-like [K05750]
  cyfip2 (103024370): cytoplasmic FMR1-interacting protein 2 isoform X1 [K05749]
  cyfip1 (103039807): cytoplasmic FMR1-interacting protein 1 homolog [K05749]
  abi1a (111188844): abl interactor 1a isoform X1 [K23649]
  abi1b (103043517): abl interactor 1b isoform X1 [K23649]
  brk1 (103032283): probable protein BRICK1 [K05752]
  wasf3b (103035227): wiskott-Aldrich syndrome protein family member 3b isoform X1 [K06083]
  zgc:109889 (103028652): wiskott-Aldrich syndrome protein family member 3 isoform X1 [K06083]
  si:ch73-362m14.4 (103027289): wiskott-Aldrich syndrome protein family member 3 [K06083]
  wasf3a (103046612): wiskott-Aldrich syndrome protein family member 3 [K06083]
  zgc:101810 (103038739): actin-related protein 2-B [K17260]
  actr2b (103042882): actin-related protein 2-B [K17260]
  actr2a (103025559): actin-related protein 2-A [K17260]
  actr3 (103045207): actin-related protein 3 [K18584]
  actr3b (103033577): actin-related protein 3B [K18584]
  arpc1a (103027593): actin-related protein 2/3 complex subunit 1A [K05757]
  arpc1b (103027911): actin-related protein 2/3 complex subunit 1B [K05757]
  zgc:86896 (103021341): actin-related protein 2/3 complex subunit 1A-A isoform X2 [K05757]
  103022001: actin-related protein 2/3 complex subunit 2 [K05758]
  103022959: actin-related protein 2/3 complex subunit 2-A [K05758]
  arpc3 (103040148): actin-related protein 2/3 complex subunit 3 [K05756]
  arpc4 (103038900): actin-related protein 2/3 complex subunit 4 [K05755]
  arpc4l (103043660): actin related protein 2/3 complex, subunit 4, like [K05755]
  arpc5la (103043418): actin related protein 2/3 complex, subunit 5-like, a [K05754]
  arpc5lb (103046792): actin related protein 2/3 complex, subunit 5-like, b [K05754]
  arpc5b (103045524): actin-related protein 2/3 complex subunit 5b [K05754]
  arpc5a (103032016): actin-related protein 2/3 complex subunit 5a [K05754]
  pak1 (103037975): serine/threonine-protein kinase PAK 1 [K04409; EC 2.7.11.1]
  103043289: serine/threonine-protein kinase PAK 3 isoform X1 [K05733; EC 2.7.11.1]
  myo6a (103031958): myosin VIa isoform X1 [K10358]
  myo6b (103045863): myosin VIb isoform X1 [K10358]
  zgc:158659 (103032909): phosphatidylinositol 4,5-bisphosphate 3-kinase catalytic subunit alpha isoform [K00922; EC 2.7.1.153]
  pik3cd (103045036): phosphatidylinositol 4,5-bisphosphate 3-kinase catalytic subunit delta isoform [K00922; EC 2.7.1.153]
  pik3ca (103041606): phosphatidylinositol 4,5-bisphosphate 3-kinase catalytic subunit alpha isoform [K00922; EC 2.7.1.153]
  pik3cb (103022173): phosphatidylinositol 4,5-bisphosphate 3-kinase catalytic subunit beta isoform [K00922; EC 2.7.1.153]
  pik3cg (103041836): phosphatidylinositol 4,5-bisphosphate 3-kinase catalytic subunit gamma isoform [K21289; EC 2.7.1.153]
  si:rp71-17i16.5 (103035431): phosphatidylinositol 4,5-bisphosphate 3-kinase catalytic subunit gamma isoform [K21289; EC 2.7.1.153]
  pik3c2b (103046979): phosphatidylinositol 4-phosphate 3-kinase C2 domain-containing subunit beta [K00923; EC 2.7.1.154]
  pik3c2a (103042558): phosphatidylinositol 4-phosphate 3-kinase C2 domain-containing subunit alpha [K00923; EC 2.7.1.154]
  cyth3b (111192911): cytohesin-3 [K18441]
  cyth1b (103022618): cytohesin-1b isoform X1 [K18441]
  cyth4a (103032106): cytohesin-4 isoform X1 [K18441]
  cyth2 (103045162): cytohesin-2 [K18441]
  cyth4b (103041062): cytohesin 4b [K18441]
  cyth3a (103025488): cytohesin-3 [K18441]
  cyth1a (111192981): cytohesin-1a isoform X1 [K18441]
  arf6a (103047706): ADP-ribosylation factor 6a [K07941]
  arf6b (103037751): ADP-ribosylation factor 6b [K07941]
  arf1 (103038497): ADP-ribosylation factor 1 [K07937]
  arf2b (103047326): ADP-ribosylation factor 2b [K07937]
  arf2a (103045652): ADP-ribosylation factor 2a [K07937]
  snx33 (103035633): sorting nexin-33 [K17923]
  snx9b (103024560): sorting nexin-9b isoform X1 [K17923]
  snx18b (103036978): sorting nexin-18b [K17923]
  snx18a (103026104): sorting nexin-18a [K17923]
  snx9a (103023149): sorting nexin-9a isoform X3 [K17923]
  wasla (103034777): WASP like actin nucleation promoting factor a isoform X1 [K23612]
  si:dkey-197j19.6 (103023734): uncharacterized protein si:dkey-197j19.6 isoform X1 [K23612]
  dnm2b (103031973): dynamin-2 isoform X1 [K23484; EC 3.6.5.5]
  dnm2a (111191899): dynamin-3 isoform X3 [K23484; EC 3.6.5.5]
  103045101: toll-like receptor 2 type-2 [K10159]
  tlr2 (103044794): toll-like receptor 2 [K10159]
  tlr18 (103042489): toll-like receptor 18 [K10159]
  111190370: toll/interleukin-1 receptor domain-containing adapter protein [K05403]
  myd88 (103044166): myeloid differentiation primary response protein MyD88 [K04729]
  111196020: toll-like receptor 4 [K10160]
  111196037: toll-like receptor 4 isoform X1 [K10160]
  111195965: toll-like receptor 4 [K10160]
  103047589: toll-like receptor 5 [K10168]
  tlr9 (103036522): toll-like receptor 9 [K10161]
  irak1 (103044222): interleukin-1 receptor-associated kinase 1 [K04730; EC 2.7.11.1]
  irak4 (103046249): interleukin-1 receptor-associated kinase 4 [K04733; EC 2.7.11.1]
  traf6 (103021325): TNF receptor-associated factor 6 [K03175; EC 2.3.2.27]
  map3k7 (103039333): mitogen-activated protein kinase kinase kinase 7 isoform X1 [K04427; EC 2.7.11.25]
  tab1 (103038577): TGF-beta-activated kinase 1 and MAP3K7-binding protein 1 [K04403]
  tab2 (103032786): TGF-beta-activated kinase 1 and MAP3K7-binding protein 2 isoform X1 [K04404]
  tab3 (103035047): TGF-beta-activated kinase 1 and MAP3K7-binding protein 3 [K12793]
  ikbkg (103043929): NF-kappa-B essential modulator isoform X1 [K07210]
  chuk (103033415): inhibitor of nuclear factor kappa-B kinase subunit alpha [K04467; EC 2.7.11.10]
  ikbkb (103040024): inhibitor of nuclear factor kappa-B kinase subunit beta [K07209; EC 2.7.11.10]
  nfkbiaa (103038271): nuclear factor of kappa light polypeptide gene enhancer in B-cells inhibitor, alpha a [K04734]
  nfkbiab (103043190): nuclear factor of kappa light polypeptide gene enhancer in B-cells inhibitor, alpha b [K04734]
  nfkb1 (103038869): nuclear factor NF-kappa-B p105 subunit [K02580]
  rela (103032041): transcription factor p65 isoform X1 [K04735]
  nod1 (103028111): nucleotide-binding oligomerization domain-containing protein 1 [K08727]
  hsp90aa1.1 (103024454): heat shock protein 90, alpha (cytosolic), class A member 1, tandem duplicate 1 [K04079]
  hsp90ab1 (103047517): heat shock protein HSP 90-beta [K04079]
  hsp90aa1.2 (103024139): heat shock protein 90, alpha (cytosolic), class A member 1, tandem duplicate 2 [K04079]
  hsp90b1 (103043021): endoplasmin [K09487]
  ripk2 (103022466): receptor-interacting serine/threonine-protein kinase 2 [K08846; EC 2.7.11.1]
  cse1l (103040593): exportin-2 [K18423]
  kpna1 (103044312): importin subunit alpha-5 [K23940]
  103030092: importin subunit alpha-4 [K23583]
  kpna3 (103046682): importin subunit alpha-4 [K23583]
  kpna4 (103046926): importin subunit alpha-3 [K23583]
  rps3 (103028699): 40S ribosomal protein S3 [K02985]
  hrasa (103021516): HRas proto-oncogene, GTPase a [K02833]
  hrasb (103040103): HRas proto-oncogene, GTPase b [K02833]
  raf1b (103027930): RAF proto-oncogene serine/threonine-protein kinase [K04366; EC 2.7.11.1]
  raf1a (103025658): raf-1 proto-oncogene, serine/threonine kinase a isoform X1 [K04366; EC 2.7.11.1]
  map2k1 (103028644): dual specificity mitogen-activated protein kinase kinase 1 [K04368; EC 2.7.12.2]
  map2k2b (103030512): dual specificity mitogen-activated protein kinase kinase 2b [K04369; EC 2.7.12.2]
  map2k2a (125782187): dual specificity mitogen-activated protein kinase kinase 2a [K04369; EC 2.7.12.2]
  mapk3 (103041389): mitogen-activated protein kinase 3 [K04371; EC 2.7.11.24]
  mapk1 (103047585): mitogen-activated protein kinase 1 [K04371; EC 2.7.11.24]
  map2k6 (111191499): dual specificity mitogen-activated protein kinase kinase 6 isoform X1 [K04433; EC 2.7.12.2]
  mapk11 (103035641): mitogen-activated protein kinase 11 [K04441; EC 2.7.11.24]
  mapk12b (103035956): mitogen-activated protein kinase 12b [K04441; EC 2.7.11.24]
  mapk14a (103046996): mitogen-activated protein kinase 14A isoform X1 [K04441; EC 2.7.11.24]
  mapk14b (103028137): mitogen-activated protein kinase 14B isoform X1 [K04441; EC 2.7.11.24]
  zgc:171775 (103042110): STKc_p38 domain-containing protein [K04441; EC 2.7.11.24]
  mapk13 (103043112): mitogen-activated protein kinase 13 [K04441; EC 2.7.11.24]
  mapk12a (103040333): mitogen-activated protein kinase 12 [K04441; EC 2.7.11.24]
  map2k4a (103045018): dual specificity mitogen-activated protein kinase kinase 4a isoform X1 [K04430; EC 2.7.12.2]
  map2k4b (103042940): dual specificity mitogen-activated protein kinase kinase 4b isoform X1 [K04430; EC 2.7.12.2]
  map2k7 (103024363): dual specificity mitogen-activated protein kinase kinase 7 isoform X1 [K04431; EC 2.7.12.2]
  mapk8b (103040580): mitogen-activated protein kinase 8 isoform X1 [K04440; EC 2.7.11.24]
  mapk9 (103035319): mitogen-activated protein kinase 9 isoform X1 [K04440; EC 2.7.11.24]
  mapk8a (103034138): mitogen-activated protein kinase 8 isoform X3 [K04440; EC 2.7.11.24]
  fosaa (103036705): protein c-Fos [K04379]
  fosab (103043278): v-fos FBJ murine osteosarcoma viral oncogene homolog Ab [K04379]
  fosl1b (107197750): protein c-Fos [K04379]
  si:ch211-153j24.3 (103042954): protein c-Fos [K04379]
  june (103021920): junE proto-oncogene, AP-1 transcription factor subunit [K04448]
  jun (103026868): transcription factor AP-1 [K04448]
  tnfa (103032568): tumor necrosis factor a (TNF superfamily, member 2) [K03156]
  103026214: interleukin-1 beta-like [K04519]
  111194997: interleukin-1 beta-like [K04519]
  il6 (111191914): interleukin-6 [K05405]
  103036120: interleukin-8-like [K10030]
  cxcl8a (103026712): interleukin-8 [K10030]
  103036419: interleukin-8-like [K10030]
  103036716: interleukin-8-like [K10030]
  cxcl13 (103029988): C-X-C motif chemokine 13 [K10030]
  103034575: catenin beta-1 [K02105]
  ctnnb1 (103035854): catenin beta-1 isoform X2 [K02105]
  tcf7l1b (103022374): transcription factor 7-like 1-B [K04490]
  tcf7l2 (103031257): transcription factor 7-like 2 isoform X3 [K04491]
  lef1 (103033630): lymphoid enhancer-binding factor 1 isoform X1 [K04492]
  mycb (103038167): transcriptional regulator Myc-B [K04377]
  myca (103033997): transcriptional regulator Myc-A [K04377]
  pkn1b (103026918): serine/threonine-protein kinase N1b isoform X1 [K06071; EC 2.7.11.13]
  pkn1a (103038057): serine/threonine-protein kinase N1 isoform X1 [K06071; EC 2.7.11.13]
  fbxo22 (103042658): F-box only protein 22 [K10302]
  skp1 (103045526): S-phase kinase-associated protein 1 [K03094]
  traf2a (103036375): TNF receptor-associated factor 2 [K03173; EC 2.3.2.27]
  traf2b (103028261): TNF receptor-associated factor 2 isoform X1 [K03173; EC 2.3.2.27]
  birc2 (103025481): baculoviral IAP repeat-containing protein 2 isoform X1 [K16060]
  ripk1l (103045920): receptor-interacting serine/threonine-protein kinase 1 [K02861; EC 2.7.11.1]
  gapdh (103027606): glyceraldehyde-3-phosphate dehydrogenase [K00134; EC 1.2.1.12]
  103041091: glyceraldehyde-3-phosphate dehydrogenase [K00134; EC 1.2.1.12]
  tnfsf10l4 (103022098): tumor necrosis factor (ligand) superfamily, member 10 like 4 [K04721]
  tnfsf10 (103023521): tumor necrosis factor ligand superfamily member 10 [K04721]
  hdr (103030935): hematopoietic death receptor isoform X1 [K04722]
  tnfrsfa (103025853): tumor necrosis factor receptor superfamily, member a [K04722]
  fadd (103022073): protein FADD [K02373]
  103036076: caspase-7 [K04398; EC 3.4.22.61]
  casp8 (103036379): caspase-8 [K04398; EC 3.4.22.61]
  casp10 (103037118): caspase-8 isoform X1 [K04398; EC 3.4.22.61]
  ripk3 (103032582): receptor-interacting serine/threonine-protein kinase 3 isoform X1 [K08847; EC 2.7.11.1]
  103023787: apoptosis regulator BAX [K02159]
  zgc:153993 (103047816): apoptosis regulator BAX [K02159]
  103025681: apoptosis regulator BAX isoform X1 [K02159]
  103042396: apoptosis regulator BAX [K02159]
  103040542: cytochrome c [K08738]
  bcl2b (103042278): apoptosis regulator Bcl-2 [K02161]
  bcl2a (103039548): apoptosis regulator Bcl-2a [K02161]
  casp3b (103025383): caspase-3b [K02187; EC 3.4.22.56]
  casp3a (103039001): caspase-3a [K02187; EC 3.4.22.56]
  casp7 (103041716): caspase-7 isoform X1 [K04397; EC 3.4.22.60]
  103025336: rho-related GTP-binding protein RhoB [K07856]
  rhoh (103045964): rho-related GTP-binding protein RhoH [K07873]
  akt1 (103040659): RAC-alpha serine/threonine-protein kinase [K04456; EC 2.7.11.1]
  103026930: RAC serine/threonine-protein kinase [K04456; EC 2.7.11.1]
  akt2 (103023390): RAC-beta serine/threonine-protein kinase [K04456; EC 2.7.11.1]
  akt3b (103040186): RAC-gamma serine/threonine-protein kinase [K04456; EC 2.7.11.1]
  akt3a (103024575): RAC-gamma serine/threonine-protein kinase [K04456; EC 2.7.11.1]
  103030498: mixed lineage kinase domain-like protein [K08849; EC 2.7.11.1]
  txn2 (103028978): thioredoxin, mitochondrial [K03671]
  zgc:56493 (103040975): thioredoxin [K03671]
  txnb (103039731): thioredoxin [K03671]
  pycard (111188784): apoptosis-associated speck-like protein containing a CARD [K12799]
  111188786: uncharacterized protein LOC111188786 isoform X1 [K12799]
  125780425: LOW QUALITY PROTEIN: apoptosis-associated speck-like protein containing a CARD [K12799]
  125802086: uncharacterized protein LOC125802086 [K12799]
  111188785: caspase a-like [K01370; EC 3.4.22.36]
  caspa (103039157): caspase a isoform X1 [K01370; EC 3.4.22.36]
  casp23 (103021832): LOW QUALITY PROTEIN: caspase-23 [K01370; EC 3.4.22.36]
  125802140: caspase a-like [K01370; EC 3.4.22.36]

Compounds on the reference map, across all species:
Lipopolysaccharide; 1-Phosphatidyl-D-myo-inositol; 1-Phosphatidyl-1D-myo-inositol 3-phosphate; Phosphatidylinositol-3,4,5-trisphosphate; 1-Phosphatidyl-1D-myo-inositol 3,4-bisphosphate

Related pathways:
  MAPK signaling pathway; Apoptosis; Necroptosis; NOD-like receptor signaling pathway
